Prephenate biosynthesis in Pectinatus brassicae

Class: Metabolic intermediate biosynthesis. Proteins placed by automatic annotation (unreviewed entries).

Sub-pathway: prephenate from chorismate
Step 1 of 1: chorismate mutase (EC 5.4.99.5). Genes: HNR32_000250 (A0A840UDG2)
  chorismate = prephenate [RHEA:13897]
